# Protein biosynthesis > ribosome biogenesis > ribosome assembly

Organism: Prasinoderma coloniale
Source: MapMan bin assignment (PLAZA 5.0)

Protein biosynthesis > ribosome biogenesis > ribosome assembly > ribosomal protein arginine N-methyltransferase (PRMT3) (1):
- PRCOL_00006047

Identifier: 17.1.4
Parent bin: Protein biosynthesis > ribosome biogenesis
Child terms with annotated genes: Protein biosynthesis > ribosome biogenesis > ribosome assembly > ribosomal protein arginine N-methyltransferase (PRMT3) (1)
